A KEGG organism pathway
Organism: Poecilia formosa (Amazon molly) (Eukaryotes > Animals > Fishes > other Teleostei)
Derived from the reference map by orthology, which does not show that the pathway is active here.

[Reaction sequence 1 (genes listed for only part of it)]
1. L-Aspartate => Iminoaspartate. L-Aspartate + NAD+ <=> Iminoaspartate + NADH + H+ (R07410, EC 1.4.1.21). Catalysed by aspartate dehydrogenase: aspdh (103145418). Alternatively: L-Aspartate + NADP+ <=> Iminoaspartate + NADPH + H+ (R07407, EC 1.4.1.21). Catalysed by aspartate dehydrogenase: aspdh.
2. Iminoaspartate => Quinolinate. Reaction R04292. No gene is listed for this step.
3. Quinolinate => Nicotinate D-ribonucleotide. Nicotinate D-ribonucleotide + Diphosphate + CO2 <=> Quinolinate + 5-Phospho-alpha-D-ribose 1-diphosphate (R03348, EC 2.4.2.19). Catalysed by nicotinate-nucleotide pyrophosphorylase (carboxylating): qprt (103133357).
4. Nicotinate D-ribonucleotide <=> Deamino-NAD+. ATP + Nicotinate D-ribonucleotide <=> Diphosphate + Deamino-NAD+ (R03005, EC 2.7.7.1, 2.7.7.18). Catalysed by nicotinamide mononucleotide adenylyltransferase: nmnat1 (103138909), nmnat3 (103147005), nmnat2 (103156139).
5. Deamino-NAD+ => NAD+. ATP + Deamino-NAD+ + L-Glutamine + H2O <=> AMP + Diphosphate + NAD+ + L-Glutamate (R00257, EC 6.3.5.1). Catalysed by NAD+ synthase (glutamine-hydrolysing): nadsyn1 (103132220).

[Further reactions]
Nicotinate D-ribonucleotide <=> Nicotinate. Nicotinate D-ribonucleotide + Diphosphate + ADP + Orthophosphate <=> Nicotinate + 5-Phospho-alpha-D-ribose 1-diphosphate + ATP + H2O + H+ (R01724, EC 6.3.4.21). Catalysed by nicotinate phosphoribosyltransferase: naprt (103129707).
Nicotinate D-ribonucleotide => Nicotinate D-ribonucleoside. Nicotinate D-ribonucleotide + H2O <=> Nicotinate D-ribonucleoside + Orthophosphate (R03346, EC 3.1.3.5). Catalysed by 5'-nucleotidase: nt5c2b (103131482), 103133503, 103136063, nt5m (103143816), nt5c1aa (103146673), nt5c2l1 (103148351), 103149367, nt5c2a (103155789); 5'-nucleotidase: nt5e (103130371).
Nicotinate D-ribonucleoside <=> Nicotinate. Nicotinate D-ribonucleoside + Orthophosphate <=> Nicotinate + alpha-D-Ribose 1-phosphate + H+ (R02295, EC 2.4.2.1). Catalysed by purine-nucleoside phosphorylase: 103131147, 103134679, pnp4a (103134683), pnp5b (103137982), pnp6 (103142511), pnp5a (103145920).
Nicotinate D-ribonucleoside => Nicotinate D-ribonucleotide. Nicotinate D-ribonucleotide + ADP <=> Nicotinate D-ribonucleoside + ATP (R03347, EC 2.7.1.173). Catalysed by nicotinamide/nicotinate riboside kinase: mibp (103138501), 103141767, 103146068, mibp2 (103146165).
Deamino-NAD+ => Nicotinate D-ribonucleotide. Deamino-NAD+ + H2O <=> AMP + Nicotinate D-ribonucleotide (R03004, EC 3.6.1.22, 3.6.1.9). Catalysed by ectonucleotide pyrophosphatase/phosphodiesterase family member 1/3: enpp1 (103135203), 103149765; NAD+ diphosphatase: nudt12 (103152631), nudt13 (103154701).
NAD+ => Nicotinamide. NAD+ + H2O <=> Nicotinamide + ADP-ribose (R00102, EC 3.2.2.6). Catalysed by ADP-ribosyl cyclase 1: 103147559, 103147560, 103147569; NAD(+) hydrolase SARM1: sarm1 (103145591).
1-Methylnicotinamide => N1-Methyl-4-pyridone-5-carboxamide. 1-Methylnicotinamide + Oxygen + H2O <=> N1-Methyl-4-pyridone-5-carboxamide + Hydrogen peroxide + H+ (R04085, EC 1.2.3.1). Catalysed by aldehyde oxidase: aox6 (103149483).
1-Methylnicotinamide => N1-Methyl-2-pyridone-5-carboxamide. 1-Methylnicotinamide + Oxygen + H2O <=> N1-Methyl-2-pyridone-5-carboxamide + Hydrogen peroxide + H+ (R08408, EC 1.2.3.1). Catalysed by aldehyde oxidase: aox6.
NAD+ => Nicotinamide D-ribonucleotide. NAD+ + H2O <=> AMP + Nicotinamide D-ribonucleotide (R00103, EC 3.6.1.22, 3.6.1.9). Catalysed by ectonucleotide pyrophosphatase/phosphodiesterase family member 1/3: enpp1, 103149765; NAD+ diphosphatase: nudt12, nudt13.
Nicotinamide D-ribonucleotide <=> NAD+. ATP + Nicotinamide D-ribonucleotide <=> Diphosphate + NAD+ (R00137, EC 2.7.7.1, 2.7.7.18). Catalysed by nicotinamide mononucleotide adenylyltransferase: nmnat1, nmnat3, nmnat2.
NAD+ => NADP+. ATP + NAD+ <=> ADP + NADP+ (R00104, EC 2.7.1.23). Catalysed by NAD+ kinase: nadkb (103146082), nadka (103151254), nadk2 (103153959).
NADP+ => Nicotinamide. NADP+ + Nicotinate <=> Nicotinamide + Nicotinic acid adenine dinucleotide phosphate (R00119, EC 2.4.99.20). Catalysed by ADP-ribosyl cyclase 1: 103147559, 103147560, 103147569.
NAD+ => Nicotinamide. NAD+ + Histone N6-acetyl-L-lysine + H2O <=> Nicotinamide + Histone-L-lysine + O-Acetyl-ADP-ribose + H+ (R10633, EC 2.3.1.286). Catalysed by NAD-dependent protein deacetylase sirtuin 1: sirt1 (103148255); NAD-dependent protein deacetylase sirtuin 2: sirt2 (103155951); NAD-dependent protein deacetylase sirtuin 3: 103133698, sirt3 (103155218); NAD-dependent protein deacetylase/lipoamidase sirtuin 4: sirt4 (103137746); NAD-dependent protein deacetylase sirtuin 5: sirt5 (103129605), 103142995; NAD-dependent protein deacetylase sirtuin 6: sirt6 (103151239); NAD-dependent protein deacetylase sirtuin 7: sirt7 (103150514).
NAD+ => Nicotinamide. NAD+ + Protein N6-acetyl-L-lysine + H2O <=> Nicotinamide + Protein lysine + O-Acetyl-ADP-ribose + H+ (R10634, EC 2.3.1.286). Catalysed by NAD-dependent protein deacetylase sirtuin 1: sirt1; NAD-dependent protein deacetylase sirtuin 2: sirt2; NAD-dependent protein deacetylase sirtuin 3: 103133698, sirt3; NAD-dependent protein deacetylase/lipoamidase sirtuin 4: sirt4; NAD-dependent protein deacetylase sirtuin 5: sirt5, 103142995; NAD-dependent protein deacetylase sirtuin 6: sirt6; NAD-dependent protein deacetylase sirtuin 7: sirt7.
NAD+ <=> NADP+. NADPH + NAD+ + H+ <=> NADP+ + NADH + H+ (R13176, EC 7.1.1.1). Catalysed by proton-translocating NAD(P)+ transhydrogenase: 103146159, 103146190, nnt (103148176).
Nicotinamide D-ribonucleotide <=> Nicotinamide. Nicotinamide D-ribonucleotide + Diphosphate <=> Nicotinamide + 5-Phospho-alpha-D-ribose 1-diphosphate (R01271, EC 2.4.2.12). Catalysed by nicotinamide phosphoribosyltransferase: 103129527, nampt2 (103150295), nampt1 (103156950).
Nicotinamide D-ribonucleotide => Nicotinamide-beta-riboside. Nicotinamide D-ribonucleotide + H2O <=> Nicotinamide-beta-riboside + Orthophosphate (R02323, EC 3.1.3.5). Catalysed by 5'-nucleotidase: nt5c2b, 103133503, 103136063, nt5m, nt5c1aa, nt5c2l1, 103149367, nt5c2a; 5'-nucleotidase: nt5e.
Nicotinamide-beta-riboside <=> Nicotinamide. Nicotinamide-beta-riboside + Orthophosphate <=> Nicotinamide + alpha-D-Ribose 1-phosphate (R02294, EC 2.4.2.1). Catalysed by purine-nucleoside phosphorylase: 103131147, 103134679, pnp4a, pnp5b, pnp6, pnp5a.
Nicotinamide-beta-riboside => Nicotinamide D-ribonucleotide. ATP + Nicotinamide-beta-riboside <=> ADP + Nicotinamide D-ribonucleotide (R02324, EC 2.7.1.22). Catalysed by nicotinamide/nicotinate riboside kinase: mibp, 103141767, 103146068, mibp2.

This pathway is Nicotinate and nicotinamide metabolism - Poecilia formosa (Amazon molly).
KEGG pathway pfor00760
Class: Metabolism > Metabolism of cofactors and vitamins

[Modules complete in this genome]
NAD biosynthesis, tryptophan => quinolinate => NAD (M00912)
